DTTP biosynthesis in Chelatococcus caeni

Class: Pyrimidine metabolism. Proteins placed by automatic annotation (unreviewed entries).

Member: thymidylate synthase (EC 2.1.1.45). Genes: thyA (GGR16_002936, A0A840C1P0)
  dUMP + (6R)-5,10-methylene-5,6,7,8-tetrahydrofolate = 7,8-dihydrofolate + dTMP [RHEA:12104]
